Organism: Ananas comosus
Source: MapMan bin assignment (PLAZA 5.0)

Glutamine:fructose-6-phosphate amidotransferase (2):
- Aco007206
- Aco023952

Glucosamine 6-phosphate (2):
- LOC109711150 (probable glucosamine 6-phosphate N-acetyltransferase 2)
- Aco000772

Mutase (2):
Aco015983 LOC109714699

Pyrophosphorylase (1):
LOC109725064

MapMan bin: Carbohydrate metabolism > nucleotide sugar biosynthesis > UDP-N-acetylglucosamine biosynthesis > de novo biosynthesis
Identifier: 3.13.9.1
Parent bin: Carbohydrate metabolism > nucleotide sugar biosynthesis > UDP-N-acetylglucosamine biosynthesis
Child terms with annotated genes: Carbohydrate metabolism > nucleotide sugar biosynthesis > UDP-N-acetylglucosamine biosynthesis > de novo biosynthesis > glutamine:fructose-6-phosphate amidotransferase (2); Carbohydrate metabolism > nucleotide sugar biosynthesis > UDP-N-acetylglucosamine biosynthesis > de novo biosynthesis > glucosamine 6-phosphate N-acetyltransferase (2); Carbohydrate metabolism > nucleotide sugar biosynthesis > UDP-N-acetylglucosamine biosynthesis > de novo biosynthesis > N-acetylglucosamine-phosphate mutase (2); Carbohydrate metabolism > nucleotide sugar biosynthesis > UDP-N-acetylglucosamine biosynthesis > de novo biosynthesis > UDP-N-acetylglucosamine pyrophosphorylase (1)
